Pathway: Benzoate degradation - Pseudochrobactrum algeriensis
KEGG pathway pscq00362
Organism: Pseudochrobactrum algeriensis (Prokaryotes > Bacteria > Alphaproteobacteria > Pseudochrobactrum)
The steps and any description are KEGG's general ones. This genome's genes are matched to them by orthology.
Only part of this genome's gene assignments is listed here.
Class: Metabolism > Xenobiotics biodegradation and metabolism

[Reactions]
3-Oxoadipyl-CoA => Succinyl-CoA + Acetyl-CoA. Succinyl-CoA + Acetyl-CoA <=> CoA + 3-Oxoadipyl-CoA (R00829, EC 2.3.1.174). Catalysed by 3-oxoadipyl-CoA thiolase: pcaF (KHQ08_01180).
3-Hydroxypimeloyl-CoA => 3-Oxopimeloyl-CoA. 3-Hydroxypimeloyl-CoA + NAD+ <=> 3-Oxopimeloyl-CoA + NADH + H+ (R05305, EC 1.1.1.35). Catalysed by 3-hydroxyacyl-CoA dehydrogenase / enoyl-CoA hydratase / 3-hydroxybutyryl-CoA epimerase: KHQ08_04610; 3-hydroxyacyl-CoA dehydrogenase: KHQ08_01185.
Glutaryl-CoA => Crotonoyl-CoA. Glutaryl-CoA + Electron-transferring flavoprotein <=> Crotonoyl-CoA + Reduced electron-transferring flavoprotein + CO2 (R02488, EC 1.3.8.6). Catalysed by glutaryl-CoA dehydrogenase: KHQ08_00540.
Crotonoyl-CoA => (S)-3-Hydroxybutanoyl-CoA. (S)-3-Hydroxybutanoyl-CoA <=> Crotonoyl-CoA + H2O (R03026, EC 4.2.1.17). Catalysed by enoyl-CoA hydratase: KHQ08_03470, KHQ08_17805; 3-hydroxyacyl-CoA dehydrogenase / enoyl-CoA hydratase / 3-hydroxybutyryl-CoA epimerase: KHQ08_04610.
Acetoacetyl-CoA => Acetyl-CoA. 2 Acetyl-CoA <=> CoA + Acetoacetyl-CoA (R00238, EC 2.3.1.9). Catalysed by acetyl-CoA C-acetyltransferase: KHQ08_03450, KHQ08_04605, KHQ08_15205.
